Nucleotide excision repair - Helianthus annuus (common sunflower)
KEGG pathway han03420
Organism: Helianthus annuus (common sunflower) (Eukaryotes > Plants > Eudicots > Daisy family)
The steps and any description are KEGG's general ones. This genome's genes are matched to them by orthology.
Class: Genetic Information Processing > Replication and repair

Nucleotide excision repair (NER) is a mechanism to recognize and repair bulky DNA damage caused by compounds, environmental carcinogens, and exposure to UV-light. In humans hereditary defects in the NER pathway are linked to at least three diseases: xeroderma pigmentosum (XP), Cockayne syndrome (CS), and trichothiodystrophy (TTD). The repair of damaged DNA involves at least 30 polypeptides within two different sub-pathways of NER known as transcription-coupled repair (TCR-NER) and global genome repair (GGR-NER). TCR refers to the expedited repair of lesions located in the actively transcribed strand of genes by RNA polymerase II (RNAP II). In GGR-NER the first step of damage recognition involves XPC-hHR23B complex together with XPE complex (in prokaryotes, uvrAB complex). The following steps of GGR-NER and TCR-NER are similar.

Genes:
110884409: cyclin-dependent kinase D-3 [K02202; EC 2.7.11.22, 2.7.11.23]
110909973: cyclin-dependent kinase D-3 [K02202; EC 2.7.11.22, 2.7.11.23]
110940900: DNA polymerase epsilon catalytic subunit A [K02324; EC 2.7.7.7]
110939648: DNA polymerase epsilon subunit B isoform X1 [K02325; EC 2.7.7.7]
110908742: DNA polymerase epsilon subunit 3 [K02326; EC 2.7.7.7]
110895784: DNA polymerase delta catalytic subunit [K02327; EC 2.7.7.7]
110897600: DNA polymerase delta small subunit [K02328]
110942053: DNA polymerase I B, chloroplastic/mitochondrial [K02335; EC 2.7.7.7]
110936463: DNA-directed RNA polymerase II subunit RPB1 [K03006; EC 2.7.7.6]
110909358: DNA-directed RNA polymerase subunit 10-like protein [K03007]
110936520: DNA-directed RNA polymerases I, II, and III subunit RPABC5 [K03007]
110872777: DNA-directed RNA polymerases II, IV and V subunit 11 [K03008]
110878545: DNA-directed RNA polymerases II, IV and V subunit 12 [K03009]
110910506: DNA-directed RNA polymerases II, IV and V subunit 12 [K03009]
110911844: DNA-directed RNA polymerase II subunit RPB2 [K03010; EC 2.7.7.6]
110937867: DNA-directed RNA polymerase II subunit RPB2 [K03010; EC 2.7.7.6]
110915327: DNA-directed RNA polymerases II, IV and V subunit 3 [K03011]
110929230: DNA-directed RNA polymerases II, IV and V subunit 3 [K03011]
110864274: DNA-directed RNA polymerases IV and V subunit 4 [K03012]
110910906: DNA-directed RNA polymerase II subunit 4 [K03012]
110878755: DNA-directed RNA polymerases IV and V subunit 5B [K03013]
110889320: DNA-directed RNA polymerases II and IV subunit 5A [K03013]
110925741: DNA-directed RNA polymerase V subunit 5C [K03013]
110936148: DNA-directed RNA polymerases II and IV subunit 5A isoform X1 [K03013]
110940340: DNA-directed RNA polymerases II and IV subunit 5A [K03013]
110915688: DNA-directed RNA polymerases II, IV and V subunit 6A [K03014]
110936573: DNA-directed RNA polymerases II and V subunit 6B [K03014]
110877826: DNA-directed RNA polymerase II subunit RPB7 isoform X1 [K03015]
110878466: DNA-directed RNA polymerase II subunit RPB7 [K03015]
110884502: DNA-directed RNA polymerases II and V subunit 8A [K03016]
110884569: DNA-directed RNA polymerases II and V subunit 8A [K03016]
110898729: DNA-directed RNA polymerases II and V subunit 8A [K03016]
118492262: DNA-directed RNA polymerases II and V subunit 8A-like [K03016]
110940968: DNA-directed RNA polymerases II, IV and V subunit 9A [K03017]
110942151: general transcription and DNA repair factor IIH subunit TFB1-1 isoform X1 [K03141]
110927083: general transcription factor IIH subunit 2 [K03142]
110915660: general transcription and DNA repair factor IIH subunit TFB4 isoform X1 [K03143]
110925172: general transcription and DNA repair factor IIH subunit TFB4 [K03143]
110926314: general transcription and DNA repair factor IIH subunit TFB2 [K03144]
110912907: uncharacterized protein LOC110912907 [K03504]
110922378: uncharacterized protein LOC110922378 [K03505]
110880261: RING-box protein 1a [K03868; EC 2.3.2.32]
110893699: RING-box protein 1a [K03868; EC 2.3.2.32]
110897767: RING-box protein 1a isoform X4 [K03868; EC 2.3.2.32]
110916508: RING-box protein 1a [K03868; EC 2.3.2.32]
110868492: proliferating cell nuclear antigen [K04802]
110872711: proliferating cell nuclear antigen [K04802]
110940092: proliferating cell nuclear antigen [K04802]
110893643: cyclin-H1-1 [K06634]
110894568: cyclin-H1-1 [K06634]
110886990: replication protein A 70 kDa DNA-binding subunit A [K07466]
110914951: replication protein A 70 kDa DNA-binding subunit B [K07466]
110919128: replication protein A 70 kDa DNA-binding subunit B [K07466]
110922708: replication protein A 70 kDa DNA-binding subunit A [K07466]
110868614: protein DAMAGED DNA-BINDING 2 [K10140]
110879351: WD repeat-containing protein ATCSA-1 isoform X1 [K10570]
110911733: cullin-4 [K10609]
110937032: cullin-4 [K10609]
110911784: DNA damage-binding protein 1 [K10610]
110936969: DNA damage-binding protein 1 [K10610]
110876388: replication protein A 32 kDa subunit A isoform X1 [K10739]
110887755: replication protein A 32 kDa subunit B [K10739]
110894567: replication protein A 32 kDa subunit B [K10739]
110938852: replication protein A 32 kDa subunit B isoform X1 [K10739]
110943171: replication protein A 32 kDa subunit B [K10739]
118479779: replication protein A 14 kDa subunit B-like [K10740]
110875688: DNA ligase 1 isoform X2 [K10747; EC 6.5.1.1, 6.5.1.6, 6.5.1.7]
110890950: DNA ligase 1 [K10747; EC 6.5.1.1, 6.5.1.6, 6.5.1.7]
110918467: replication factor C subunit 1 [K10754]
110864373: replication factor C subunit 2 [K10755]
110889516: replication factor C subunit 2 [K10755]
110868430: replication factor C subunit 3 isoform X1 [K10756]
110876449: uncharacterized protein LOC110876449 [K10756]
110889459: uncharacterized protein LOC110889459 [K10756]
110904380: replication factor C subunit 3 [K10756]
110921504: replication factor C subunit 3 [K10756]
110909269: DNA repair protein RAD4 isoform X1 [K10838]
110880014: ubiquitin receptor RAD23b [K10839]
110911440: ubiquitin receptor RAD23d-like [K10839]
110911441: ubiquitin receptor RAD23d-like [K10839]
110915520: ubiquitin receptor RAD23b [K10839]
110925869: ubiquitin receptor RAD23d [K10839]
110883991: protein CHROMATIN REMODELING 8 [K10841]
110877488: uncharacterized protein LOC110877488 [K10842]
110928912: uncharacterized protein LOC110928912 [K10842]
110864416: general transcription and DNA repair factor IIH helicase subunit XPB1 isoform X1 [K10843; EC 5.6.2.4]
110923316: general transcription and DNA repair factor IIH helicase subunit XPB1 [K10843; EC 5.6.2.4]
110884127: general transcription and DNA repair factor IIH helicase subunit XPD [K10844; EC 5.6.2.3]
110920147: general transcription and DNA repair factor IIH subunit TFB5 [K10845]
110872370: DNA repair endonuclease UVH1 [K10848; EC 3.1.-.-]
110910977: DNA excision repair protein ERCC-1 [K10849]
110937564: UV-stimulated scaffold protein A homolog [K23720]
